One subsystem of Path2Models BMID000000140652, a genome-scale metabolic model of Dickeya zeae (strain Ech1591): 21 reactions and 31 genes.
The model assigns no subsystems; reactions are grouped by the KEGG pathway of their KEGG reaction, so a group may be only a fragment of its pathway. Arrows are two-way because the pipeline did not curate directions.

reaction | equation | compartment | EC | gene rule | PMID
L-Glutamate:ammonia ligase (ADP-forming) | H(+) + L-glutamine zwitterion + ADP + phosphate <-> NH4(+) + ATP + L-glutamate | intracellular | 6.3.1.2 | glnA or MetaCyc_GJ85_4253_MONOMER | -
L-Glutamate:NADP+ oxidoreductase (transaminating) | H(+) + 2-oxoglutarate + L-glutamine zwitterion + NADPH <-> NADP(+) + 2 L-glutamate | intracellular | 1.4.1.13 | gltB or DD1591_RS18815 or DD1591_RS08340 or DD1591_RS12870 or asnB or MetaCyc_GJ85_3875_MONOMER | -
L-glutamate:NAD+ oxidoreductase (transaminating) | H(+) + NADH(2-) + 2-oxoglutarate + L-glutamine zwitterion <-> NAD(+) + 2 L-glutamate | intracellular | 1.4.1.14 | gltB or DD1591_RS18815 or DD1591_RS08340 or DD1591_RS12870 or asnB or MetaCyc_GJ85_3875_MONOMER | -
L-glutamate:NAD+ oxidoreductase (deaminating) | H2O + NAD(+) + L-glutamate <-> H(+) + NADH(2-) + NH4(+) + 2-oxoglutarate | intracellular | 1.4.1.2, 1.4.1.3, 1.4.1.4 | DD1591_RS08340 or DD1591_RS12870 or gltB or DD1591_RS18815 | -
L-Glutamate:NADP+ oxidoreductase (deaminating) | H2O + NADP(+) + L-glutamate <-> H(+) + NH4(+) + 2-oxoglutarate + NADPH | intracellular | 1.4.1.13, 1.4.1.2, 1.4.1.3, 1.4.1.4 | DD1591_RS08340 or DD1591_RS12870 or gltB or DD1591_RS18815 or MetaCyc_GJ85_3875_MONOMER | -
L-glutamate:ferredoxin oxidoreductase (transaminating) | 2 H(+) + 2 reduced ferredoxin + 2-oxoglutarate + L-glutamine zwitterion <-> 2 oxidized ferredoxin + 2 L-glutamate | intracellular | 1.4.7.1 | MetaCyc_GJ85_3875_MONOMER or MetaCyc_GJ85_3874_MONOMER | -
nitrite:ferredoxin oxidoreductase | nitrite + 2 oxidized ferredoxin + H2O <-> 2 reduced ferredoxin + nitrate | intracellular | 1.7.7.2 | DD1591_RS07220 or DD1591_RS09260 or narH or narJ or narI or MetaCyc_GJ85_1906_MONOMER or MetaCyc_GJ85_1907_MONOMER | -
reduced ferredoxin:dinitrogen oxidoreductase (ATP-hydrolysing) | 8 H(+) + 8 reduced ferredoxin + 16 H2O + 16 ATP + dinitrogen <-> 2 NH4(+) + 8 oxidized ferredoxin + 16 ADP + 16 phosphate + H2 | intracellular | 1.18.6.1 | fldA | -
Ammonia:ferredoxin oxidoreductase | 7 H(+) + nitrite + 6 reduced ferredoxin <-> NH4(+) + 6 oxidized ferredoxin + 2 H2O | intracellular | 1.7.7.1 | nirB | -
NIRBD-RXN.c | 5 H(+) + 3 NADH(2-) + nitrite <-> NH4(+) + 2 H2O + 3 NAD(+) | intracellular | 1.6.6.-, 1.7.1.4 | nirB | -
nitrite:NAD+ oxidoreductase | H(+) + NADH(2-) + nitrate <-> nitrite + H2O + NAD(+) | intracellular | 1.17.3.2, 1.7.1.1, 1.7.1.2 | DD1591_RS07220 or DD1591_RS09260 or narH or narJ or narI or MetaCyc_GJ85_1906_MONOMER or MetaCyc_GJ85_1907_MONOMER | -
ammonia:NAD+ oxidoreductase | 2 H(+) + NADH(2-) + hydroxylamine <-> NH4(+) + H2O + NAD(+) | intracellular | 1.7.1.10, 1.7.99.1 | MetaCyc_GJ85_2426_MONOMER | -
Nitrite reductase (NAD(P)H) | 5 H(+) + nitrite + 3 NADPH <-> NH4(+) + 2 H2O + 3 NADP(+) | intracellular | 1.7.1.4 | nirB or MetaCyc_GJ85_1486_MONOMER | -
nitrite:NADP+ oxidoreductase | H(+) + nitrate + NADPH <-> nitrite + H2O + NADP(+) | intracellular | 1.7.1.1, 1.7.1.2, 1.7.1.3 | DD1591_RS07220 or DD1591_RS09260 or narH or narJ or narI or MetaCyc_GJ85_1906_MONOMER or MetaCyc_GJ85_1907_MONOMER | -
nitrous-oxide:NADP+ oxidoreductase | H2O + NADP(+) + dinitrogen oxide <-> H(+) + 2 nitric oxide + NADPH | intracellular | 1.7.1.14, 1.7.2.5 | MetaCyc_GJ85_3332_MONOMER | -
nitrite:acceptor oxidoreductase | nitrite + H2O + an oxidized electron acceptor <-> nitrate + AH2 | intracellular | 1.7.99.4 | DD1591_RS07220 or DD1591_RS09260 or narH or narJ or narI or MetaCyc_GJ85_1906_MONOMER or MetaCyc_GJ85_1907_MONOMER or MetaCyc_GJ85_1908_MONOMER or MetaCyc_GJ85_1909_MONOMER | -
ammonia:ferricytochrome-c oxidoreductase | 6 H(+) + nitrite + 6 ferrocytochrome c <-> NH4(+) + 2 H2O + 6 ferricytochrome c | intracellular | 1.7.2.2 | nirB | -
Reduced flavodoxin:dinitrogen oxidoreductase (ATP-hydrolysing) | H2O + ATP + 6 a reduced flavodoxin + dinitrogen <-> 2 NH4(+) + 6 an oxidized flavodoxin + ADP + phosphate | intracellular | 1.19.6.1 | fldA | -
Nitrile aminohydrolase | 2 H2O + a nitrile <-> NH4(+) + fatty acid anion | intracellular | 3.5.5.1, 3.5.5.2, 3.5.5.5, 3.5.5.7 | MetaCyc_GJ85_3039_MONOMER | -
Carbon-dioxide:ammonia ligase (ADP-forming,carbamate-phosphorylating) | 3 H(+) + carbamoyl phosphate(2-) + 2 ADP + phosphate <-> CO(2) + NH4(+) + H2O + 2 ATP | intracellular | 6.3.4.16 | MetaCyc_GJ85_573_MONOMER or MetaCyc_GJ85_574_MONOMER or MetaCyc_GJ85_1634_MONOMER | -
carbonate hydro-lyase (carbon-dioxide-forming) | H(+) + bicarbonate <-> CO(2) + H2O | intracellular | 1.6.5.4, 4.2.1.1 | can or DD1591_RS05900 or MetaCyc_GJ85_1059_MONOMER or MetaCyc_GJ85_1215_MONOMER | -

Subsystem: Nitrogen metabolism